Glutathione metabolism in Calyptomena viridis

Class: Sulfur metabolism. Proteins placed by automatic annotation (unreviewed entries).

Member: gamma-glutamyltransferase (EC 2.3.2.2); glutathione gamma-glutamate hydrolase (EC 3.4.19.13). Genes: Ggt7 (CALVIR_R13285, A0A851C0S0)
  an N-terminal (5-L-glutamyl)-[peptide] + an alpha-amino acid = 5-L-glutamyl amino acid + an N-terminal L-alpha-aminoacyl-[peptide] [RHEA:23904]
  glutathione + H2O = L-cysteinylglycine + L-glutamate [RHEA:28807]
  an S-substituted glutathione + H2O = an S-substituted L-cysteinylglycine + L-glutamate [RHEA:59468]
Member: glutathione gamma-glutamate hydrolase (EC 3.4.19.13); gamma-glutamyltransferase (EC 2.3.2.2); leukotriene-C4 hydrolase (EC 3.4.19.14). Genes: Ggt5 (CALVIR_R09544, A0A851C1B3)
  glutathione + H2O = L-cysteinylglycine + L-glutamate [RHEA:28807]
  an S-substituted glutathione + H2O = an S-substituted L-cysteinylglycine + L-glutamate [RHEA:59468]
  an N-terminal (5-L-glutamyl)-[peptide] + an alpha-amino acid = 5-L-glutamyl amino acid + an N-terminal L-alpha-aminoacyl-[peptide] [RHEA:23904]
  leukotriene C4 + H2O = leukotriene D4 + L-glutamate [RHEA:31563]
  S-[(2E,6E,10E)-geranylgeranyl]-L-glutathione + H2O = S-[(2E,6E,10E)-geranylgeranyl]-L-cysteinylglycine + L-glutamate [RHEA:65120]
